A KEGG organism pathway
Organism: Richelia sinica (Prokaryotes > Bacteria > Cyanobacteriota > Richelia)
Derived from the reference map by orthology, which does not show that the pathway is active here.
Only part of this genome's gene assignments is listed here.

## Reaction sequence 1
1) Acetyl-[acyl-carrier protein] + Malonyl-[acyl-carrier protein] => Acetoacetyl-[acp]. Acetyl-[acyl-carrier protein] + Malonyl-[acyl-carrier protein] <=> Acetoacetyl-[acp] + CO2 + Acyl-carrier protein (R04355, EC 2.3.1.179). Catalysed by 3-oxoacyl-[acyl-carrier-protein] synthase II: B6N60_01096, B6N60_01388.
2) Acetoacetyl-[acp] <=> (3R)-3-Hydroxybutanoyl-[acyl-carrier protein]. (3R)-3-Hydroxybutanoyl-[acyl-carrier protein] + NADP+ <=> Acetoacetyl-[acp] + NADPH + H+ (R04533, EC 1.1.1.100). Catalysed by 3-oxoacyl-[acyl-carrier protein] reductase: B6N60_02829.
3) (3R)-3-Hydroxybutanoyl-[acyl-carrier protein] <=> But-2-enoyl-[acyl-carrier protein]. (3R)-3-Hydroxybutanoyl-[acyl-carrier protein] <=> But-2-enoyl-[acyl-carrier protein] + H2O (R04428, EC 4.2.1.59). Catalysed by 3-hydroxyacyl-[acyl-carrier-protein] dehydratase: B6N60_03787.
4) But-2-enoyl-[acyl-carrier protein] <=> Butyryl-[acp]. Butyryl-[acp] + NAD+ <=> But-2-enoyl-[acyl-carrier protein] + NADH + H+ (R04429, EC 1.3.1.9). Catalysed by enoyl-[acyl-carrier protein] reductase I: B6N60_05046. Alternatively: Butyryl-[acp] + NADP+ <=> But-2-enoyl-[acyl-carrier protein] + NADPH + H+ (R04430, EC 1.3.1.10). Catalysed by enoyl-[acyl-carrier protein] reductase I: B6N60_05046.
5) Butyryl-[acp] + Malonyl-[acyl-carrier protein] => 3-Oxohexanoyl-[acp]. Butyryl-[acp] + Malonyl-[acyl-carrier protein] <=> 3-Oxohexanoyl-[acp] + CO2 + Acyl-carrier protein (R04952, EC 2.3.1.179). Catalysed by 3-oxoacyl-[acyl-carrier-protein] synthase II: B6N60_01096, B6N60_01388.
6) 3-Oxohexanoyl-[acp] <=> (3R)-3-Hydroxyhexanoyl-[acyl-carrier protein]. (3R)-3-Hydroxyhexanoyl-[acyl-carrier protein] + NADP+ <=> 3-Oxohexanoyl-[acp] + NADPH + H+ (R04953, EC 1.1.1.100). Catalysed by 3-oxoacyl-[acyl-carrier protein] reductase: B6N60_02829.
7) (3R)-3-Hydroxyhexanoyl-[acyl-carrier protein] <=> trans-Hex-2-enoyl-[acp]. (3R)-3-Hydroxyhexanoyl-[acyl-carrier protein] <=> trans-Hex-2-enoyl-[acp] + H2O (R04954, EC 4.2.1.59). Catalysed by 3-hydroxyacyl-[acyl-carrier-protein] dehydratase: B6N60_03787.
8) trans-Hex-2-enoyl-[acp] <=> Hexanoyl-[acp]. Hexanoyl-[acp] + NAD+ <=> trans-Hex-2-enoyl-[acp] + NADH + H+ (R04955, EC 1.3.1.9). Catalysed by enoyl-[acyl-carrier protein] reductase I: B6N60_05046. Alternatively: Hexanoyl-[acp] + NADP+ <=> trans-Hex-2-enoyl-[acp] + NADPH + H+ (R04956, EC 1.3.1.10). Catalysed by enoyl-[acyl-carrier protein] reductase I: B6N60_05046.
9) Hexanoyl-[acp] + Malonyl-[acyl-carrier protein] => 3-Oxooctanoyl-[acp]. Hexanoyl-[acp] + Malonyl-[acyl-carrier protein] <=> 3-Oxooctanoyl-[acp] + CO2 + Acyl-carrier protein (R04957, EC 2.3.1.179). Catalysed by 3-oxoacyl-[acyl-carrier-protein] synthase II: B6N60_01096, B6N60_01388.
10) 3-Oxooctanoyl-[acp] <=> (3R)-3-Hydroxyoctanoyl-[acyl-carrier protein]. (3R)-3-Hydroxyoctanoyl-[acyl-carrier protein] + NADP+ <=> 3-Oxooctanoyl-[acp] + NADPH + H+ (R04536, EC 1.1.1.100). Catalysed by 3-oxoacyl-[acyl-carrier protein] reductase: B6N60_02829.
11) (3R)-3-Hydroxyoctanoyl-[acyl-carrier protein] <=> trans-Oct-2-enoyl-[acp]. (3R)-3-Hydroxyoctanoyl-[acyl-carrier protein] <=> trans-Oct-2-enoyl-[acp] + H2O (R04537, EC 4.2.1.59). Catalysed by 3-hydroxyacyl-[acyl-carrier-protein] dehydratase: B6N60_03787.
12) trans-Oct-2-enoyl-[acp] <=> Octanoyl-[acp]. Octanoyl-[acp] + NAD+ <=> trans-Oct-2-enoyl-[acp] + NADH + H+ (R04958, EC 1.3.1.9). Catalysed by enoyl-[acyl-carrier protein] reductase I: B6N60_05046. Alternatively: Octanoyl-[acp] + NADP+ <=> trans-Oct-2-enoyl-[acp] + NADPH + H+ (R04959, EC 1.3.1.10). Catalysed by enoyl-[acyl-carrier protein] reductase I: B6N60_05046.
13) Octanoyl-[acp] + Malonyl-[acyl-carrier protein] => 3-Oxodecanoyl-[acp]. Octanoyl-[acp] + Malonyl-[acyl-carrier protein] <=> 3-Oxodecanoyl-[acp] + CO2 + Acyl-carrier protein (R04960, EC 2.3.1.179). Catalysed by 3-oxoacyl-[acyl-carrier-protein] synthase II: B6N60_01096, B6N60_01388.
14) 3-Oxodecanoyl-[acp] <=> (3R)-3-Hydroxydecanoyl-[acyl-carrier protein]. (3R)-3-Hydroxydecanoyl-[acyl-carrier protein] + NADP+ <=> 3-Oxodecanoyl-[acp] + NADPH (R04534, EC 1.1.1.100). Catalysed by 3-oxoacyl-[acyl-carrier protein] reductase: B6N60_02829.
15) (3R)-3-Hydroxydecanoyl-[acyl-carrier protein] <=> trans-Dec-2-enoyl-[acp]. (3R)-3-Hydroxydecanoyl-[acyl-carrier protein] <=> trans-Dec-2-enoyl-[acp] + H2O (R04535, EC 4.2.1.59). Catalysed by 3-hydroxyacyl-[acyl-carrier-protein] dehydratase: B6N60_03787.
16) trans-Dec-2-enoyl-[acp] <=> Decanoyl-[acp]. Decanoyl-[acp] + NAD+ <=> trans-Dec-2-enoyl-[acp] + NADH + H+ (R04961, EC 1.3.1.9). Catalysed by enoyl-[acyl-carrier protein] reductase I: B6N60_05046. Alternatively: Decanoyl-[acp] + NADP+ <=> trans-Dec-2-enoyl-[acp] + NADPH + H+ (R04962, EC 1.3.1.10). Catalysed by enoyl-[acyl-carrier protein] reductase I: B6N60_05046.
17) Decanoyl-[acp] + Malonyl-[acyl-carrier protein] => 3-Oxododecanoyl-[acp]. Decanoyl-[acp] + Malonyl-[acyl-carrier protein] <=> 3-Oxododecanoyl-[acp] + CO2 + Acyl-carrier protein (R04963, EC 2.3.1.179). Catalysed by 3-oxoacyl-[acyl-carrier-protein] synthase II: B6N60_01096, B6N60_01388.
18) 3-Oxododecanoyl-[acp] <=> (3R)-3-Hydroxydodecanoyl-[acyl-carrier protein]. (3R)-3-Hydroxydodecanoyl-[acyl-carrier protein] + NADP+ <=> 3-Oxododecanoyl-[acp] + NADPH + H+ (R04964, EC 1.1.1.100). Catalysed by 3-oxoacyl-[acyl-carrier protein] reductase: B6N60_02829.
19) (3R)-3-Hydroxydodecanoyl-[acyl-carrier protein] <=> trans-Dodec-2-enoyl-[acp]. (3R)-3-Hydroxydodecanoyl-[acyl-carrier protein] <=> trans-Dodec-2-enoyl-[acp] + H2O (R04965, EC 4.2.1.59). Catalysed by 3-hydroxyacyl-[acyl-carrier-protein] dehydratase: B6N60_03787.
20) trans-Dodec-2-enoyl-[acp] <=> Dodecanoyl-[acyl-carrier protein]. Dodecanoyl-[acyl-carrier protein] + NAD+ <=> trans-Dodec-2-enoyl-[acp] + NADH + H+ (R04724, EC 1.3.1.9). Catalysed by enoyl-[acyl-carrier protein] reductase I: B6N60_05046. Alternatively: Dodecanoyl-[acyl-carrier protein] + NADP+ <=> trans-Dodec-2-enoyl-[acp] + NADPH + H+ (R04725, EC 1.3.1.10). Catalysed by enoyl-[acyl-carrier protein] reductase I: B6N60_05046.
21) Dodecanoyl-[acyl-carrier protein] + Malonyl-[acyl-carrier protein] => 3-Oxotetradecanoyl-[acp]. Dodecanoyl-[acyl-carrier protein] + Malonyl-[acyl-carrier protein] <=> 3-Oxotetradecanoyl-[acp] + CO2 + Acyl-carrier protein (R04726, EC 2.3.1.179). Catalysed by 3-oxoacyl-[acyl-carrier-protein] synthase II: B6N60_01096, B6N60_01388.
22) 3-Oxotetradecanoyl-[acp] <=> (3R)-3-Hydroxytetradecanoyl-[acyl-carrier protein]. (3R)-3-Hydroxytetradecanoyl-[acyl-carrier protein] + NADP+ <=> 3-Oxotetradecanoyl-[acp] + NADPH + H+ (R04566, EC 1.1.1.100). Catalysed by 3-oxoacyl-[acyl-carrier protein] reductase: B6N60_02829.
23) (3R)-3-Hydroxytetradecanoyl-[acyl-carrier protein] <=> trans-Tetradec-2-enoyl-[acp]. (3R)-3-Hydroxytetradecanoyl-[acyl-carrier protein] <=> trans-Tetradec-2-enoyl-[acp] + H2O (R04568, EC 4.2.1.59). Catalysed by 3-hydroxyacyl-[acyl-carrier-protein] dehydratase: B6N60_03787.
24) trans-Tetradec-2-enoyl-[acp] <=> Tetradecanoyl-[acp]. Tetradecanoyl-[acp] + NAD+ <=> trans-Tetradec-2-enoyl-[acp] + NADH + H+ (R04966, EC 1.3.1.9). Catalysed by enoyl-[acyl-carrier protein] reductase I: B6N60_05046. Alternatively: Tetradecanoyl-[acp] + NADP+ <=> trans-Tetradec-2-enoyl-[acp] + NADPH + H+ (R04967, EC 1.3.1.10). Catalysed by enoyl-[acyl-carrier protein] reductase I: B6N60_05046.
25) Tetradecanoyl-[acp] + Malonyl-[acyl-carrier protein] => 3-Oxohexadecanoyl-[acp]. Tetradecanoyl-[acp] + Malonyl-[acyl-carrier protein] <=> 3-Oxohexadecanoyl-[acp] + CO2 + Acyl-carrier protein (R04968, EC 2.3.1.179). Catalysed by 3-oxoacyl-[acyl-carrier-protein] synthase II: B6N60_01096, B6N60_01388.
26) 3-Oxohexadecanoyl-[acp] <=> (3R)-3-Hydroxypalmitoyl-[acyl-carrier protein]. (3R)-3-Hydroxypalmitoyl-[acyl-carrier protein] + NADP+ <=> 3-Oxohexadecanoyl-[acp] + NADPH + H+ (R04543, EC 1.1.1.100). Catalysed by 3-oxoacyl-[acyl-carrier protein] reductase: B6N60_02829.
27) (3R)-3-Hydroxypalmitoyl-[acyl-carrier protein] <=> trans-Hexadec-2-enoyl-[acp]. (3R)-3-Hydroxypalmitoyl-[acyl-carrier protein] <=> trans-Hexadec-2-enoyl-[acp] + H2O (R04544, EC 4.2.1.59). Catalysed by 3-hydroxyacyl-[acyl-carrier-protein] dehydratase: B6N60_03787.
28) trans-Hexadec-2-enoyl-[acp] <=> Hexadecanoyl-[acp]. Hexadecanoyl-[acp] + NAD+ <=> trans-Hexadec-2-enoyl-[acp] + NADH + H+ (R04969, EC 1.3.1.9). Catalysed by enoyl-[acyl-carrier protein] reductase I: B6N60_05046. Alternatively: Hexadecanoyl-[acp] + NADP+ <=> trans-Hexadec-2-enoyl-[acp] + NADPH + H+ (R04970, EC 1.3.1.10). Catalysed by enoyl-[acyl-carrier protein] reductase I: B6N60_05046.

## Reaction sequence 2 (genes listed for only part of it)
1) Acetyl-CoA <=> Malonyl-CoA. ATP + Acetyl-CoA + HCO3- <=> ADP + Orthophosphate + Malonyl-CoA (R00742, EC 6.4.1.2). Catalysed by acetyl-CoA carboxylase, biotin carboxylase subunit: B6N60_02799; acetyl-CoA carboxylase carboxyl transferase subunit alpha: B6N60_03102; acetyl-CoA carboxylase carboxyl transferase subunit beta: B6N60_00961; acetyl-CoA carboxylase biotin carboxyl carrier protein: B6N60_04273.
2) Malonyl-CoA => Malonyl-[acyl-carrier protein]. Malonyl-CoA + Acyl-carrier protein <=> CoA + Malonyl-[acyl-carrier protein] (R01626, EC 2.3.1.39). Catalysed by [acyl-carrier-protein] S-malonyltransferase: B6N60_04253.
3) From the substrate of step 1: Acetyl-CoA => Acetyl-[acyl-carrier protein]. Reaction R01624.
4) Acetyl-[acyl-carrier protein] + Malonyl-[acyl-carrier protein] => Acetoacetyl-[acp]. Reaction R04355 (B6N60_01096, B6N60_01388), as in step 1 of reaction sequence 1.
Alternative to steps 3-4: Acetyl-CoA + Malonyl-[acyl-carrier protein] => Acetoacetyl-[acp]. Acetyl-CoA + Malonyl-[acyl-carrier protein] <=> Acetoacetyl-[acp] + CoA + CO2 (R10707, EC 2.3.1.180). Catalysed by 3-oxoacyl-[acyl-carrier-protein] synthase III: B6N60_02463, B6N60_04254.

## Further reactions
Hexadecanoic acid => Palmitoyl-CoA. ATP + Hexadecanoic acid + CoA <=> AMP + Palmitoyl-CoA + Diphosphate (R01280, EC 6.2.1.3). Catalysed by long-chain-fatty-acid---CoA ligase: B6N60_04679.
Acyl-[acyl-carrier protein] + Malonyl-[acyl-carrier protein] => 3-Oxoacyl-[acyl-carrier protein]. Acyl-[acyl-carrier protein] + Malonyl-[acyl-carrier protein] <=> 3-Oxoacyl-[acyl-carrier protein] + CO2 + Acyl-carrier protein (R02768, EC 2.3.1.179). Catalysed by 3-oxoacyl-[acyl-carrier-protein] synthase II: B6N60_01096, B6N60_01388.
3-Oxoacyl-[acyl-carrier protein] <=> (3R)-3-Hydroxyacyl-[acyl-carrier protein]. (3R)-3-Hydroxyacyl-[acyl-carrier protein] + NADP+ <=> 3-Oxoacyl-[acyl-carrier protein] + NADPH + H+ (R02767, EC 1.1.1.100). Catalysed by 3-oxoacyl-[acyl-carrier protein] reductase: B6N60_02829.
(3R)-3-Hydroxyacyl-[acyl-carrier protein] <=> trans-2,3-Dehydroacyl-[acyl-carrier protein]. (3R)-3-Hydroxyacyl-[acyl-carrier protein] <=> trans-2,3-Dehydroacyl-[acyl-carrier protein] + H2O (R10208, EC 4.2.1.59). Catalysed by 3-hydroxyacyl-[acyl-carrier-protein] dehydratase: B6N60_03787.
trans-2,3-Dehydroacyl-[acyl-carrier protein] <=> Acyl-[acyl-carrier protein]. Acyl-[acyl-carrier protein] + NAD+ <=> trans-2,3-Dehydroacyl-[acyl-carrier protein] + NADH + H+ (R01403, EC 1.3.1.9). Catalysed by enoyl-[acyl-carrier protein] reductase I: B6N60_05046.
trans-2,3-Dehydroacyl-[acyl-carrier protein] <=> Acyl-[acyl-carrier protein]. Acyl-[acyl-carrier protein] + NADP+ <=> trans-2,3-Dehydroacyl-[acyl-carrier protein] + NADPH + H+ (R01404, EC 1.3.1.10). Catalysed by enoyl-[acyl-carrier protein] reductase I: B6N60_05046.
Hexadecanoyl-[acp] + Malonyl-[acyl-carrier protein] => 3-Oxostearoyl-[acp]. Hexadecanoyl-[acp] + Malonyl-[acyl-carrier protein] <=> 3-Oxostearoyl-[acp] + Acyl-carrier protein + CO2 (R07762, EC 2.3.1.179). Catalysed by 3-oxoacyl-[acyl-carrier-protein] synthase II: B6N60_01096, B6N60_01388.
3-Oxostearoyl-[acp] <=> (3R)-3-Hydroxyoctadecanoyl-[acyl-carrier protein]. 3-Oxostearoyl-[acp] + NADPH + H+ <=> (3R)-3-Hydroxyoctadecanoyl-[acyl-carrier protein] + NADP+ (R07763, EC 1.1.1.100). Catalysed by 3-oxoacyl-[acyl-carrier protein] reductase: B6N60_02829.
(3R)-3-Hydroxyoctadecanoyl-[acyl-carrier protein] <=> (2E)-Octadecenoyl-[acp]. (3R)-3-Hydroxyoctadecanoyl-[acyl-carrier protein] <=> (2E)-Octadecenoyl-[acp] + H2O (R07764, EC 2.3.1.-, 4.2.1.-). Catalysed by 3-hydroxyacyl-[acyl-carrier-protein] dehydratase: B6N60_03787.
(2E)-Octadecenoyl-[acp] <=> Octadecanoyl-[acyl-carrier protein]. (2E)-Octadecenoyl-[acp] + NADH + H+ <=> Octadecanoyl-[acyl-carrier protein] + NAD+ (R07765, EC 1.3.1.9). Catalysed by enoyl-[acyl-carrier protein] reductase I: B6N60_05046.
Long-chain fatty acid => Long-chain acyl-CoA. ATP + Long-chain fatty acid + CoA <=> AMP + Diphosphate + Long-chain acyl-CoA (R00390, EC 6.2.1.3). Catalysed by long-chain-fatty-acid---CoA ligase: B6N60_04679.

This pathway is Fatty acid biosynthesis - Richelia sinica.
KEGG pathway rsin00061
Class: Metabolism > Lipid metabolism

## Modules complete in this genome
beta-Oxidation, acyl-CoA synthesis (M00086)
Fatty acid biosynthesis, initiation (M00082)
Fatty acid biosynthesis, elongation (M00083)
